Organism: Chlorocebus sabaeus
Source: Rat Genome Database Pathway Ontology annotations
Evidence codes: ISO sequence orthology

Genes annotated directly: ISO from SMPDB (24):
- AK3 (adenylate kinase 3)
- CAD (carbamoyl-phosphate synthetase 2, aspartate transcarbamylase, and dihydroorotase)
- CANT1 (calcium activated nucleotidase 1)
- CDA (cytidine deaminase)
- CMPK2 (cytidine/uridine monophosphate kinase 2)
- CTPS1 (CTP synthase 1)
- DCTD (dCMP deaminase)
- DHODH (dihydroorotate dehydrogenase (quinone))
- DPYD (dihydropyrimidine dehydrogenase)
- DPYS (dihydropyrimidinase)
- DUT (deoxyuridine triphosphatase)
- GDA (guanine deaminase)
- ITPA (inosine triphosphatase)
- NME6 (NME/NM23 nucleoside diphosphate kinase 6)
- NT5C2 (5'-nucleotidase, cytosolic II)
- RRM2 (ribonucleotide reductase regulatory subunit M2)
- RRM2B (ribonucleotide reductase regulatory TP53 inducible subunit M2B)
- TK1 (thymidine kinase 1)
- TYMP (thymidine phosphorylase)
- TYMS (thymidylate synthetase)
- UCKL1 (uridine-cytidine kinase 1 like 1)
- UMPS (uridine monophosphate synthetase)
- UPB1 (beta-ureidopropionase 1)
- UPP2 (uridine phosphorylase 2)

Pathway: beta-ureidopropionase deficiency pathway
A rare, autosomal recessive inborn metabolic disease caused by alterations in pyrimidine metabolic pathway.
Identifier: PW:0001603
Parent terms: is a brain disease pathway; is a inborn error of metabolism pathway; is a movement disorder pathway
